Pathway: Mannose type O-glycan biosynthesis - Lethenteron reissneri (Far Eastern brook lamprey)
KEGG pathway lrj00515
Organism: Lethenteron reissneri (Far Eastern brook lamprey) (Eukaryotes > Animals > other Vertebrates > Jawless fishes)
Genes are placed on KEGG's reference pathway by orthology. The organism may not use every step.
Class: Metabolism > Glycan biosynthesis and metabolism

## O-glycan biosynthesis, mannose type (core M3) (module M00872, partly present)
Step 1: Dolichyl phosphate D-mannose + [Protein]-L-serine => (Man)1 (Ser/Thr)1. Dolichyl phosphate D-mannose + [Protein]-L-serine <=> Dolichyl phosphate + G13027 (R07620, EC 2.4.1.109). Catalysed by dolichyl-phosphate-mannose-protein mannosyltransferase: POMT2 (133342372), 133354632, 133354633.
Step 2: (Man)1 (Ser/Thr)1 => (GlcNAc)1 (Man)1 (Ser/Thr)1. UDP-N-acetyl-D-glucosamine + G13027 <=> UDP + G13087 (R11407, EC 2.4.1.312). Catalysed by protein O-mannose beta-1,4-N-acetylglucosaminyltransferase: POMGNT2 (133350911).
Step 3: (GlcNAc)1 (Man)1 (Ser/Thr)1 => O-mannose core M3. G13087 + UDP-N-acetyl-D-galactosamine <=> O-mannose core M3 + UDP (R12292, EC 2.4.1.313). Catalysed by beta-1,3-N-acetylgalactosaminyltransferase 2: B3GALNT2 (133352658).
Step 4: O-mannose core M3 => Phospho-core M3. O-mannose core M3 + ATP <=> Phospho-core M3 + ADP (R12293, EC 2.7.1.183). Catalysed by glycoprotein-mannosyl O6-kinase: POMK (133352471).
Step 5: New starting compound: CTP + D-Ribitol 5-phosphate => CDP-ribitol. CTP + D-Ribitol 5-phosphate <=> Diphosphate + CDP-ribitol (R02921, EC 2.7.7.40). Catalysed by D-ribitol-5-phosphate cytidylyltransferase: CRPPA (133345189).
Step 6: CDP-ribitol + Phospho-core M3 => (GalNAc)1 (GlcNAc)1 (Man)1 (Rib-ol)1 (P)2 (Ser/Thr)1. Reaction R12294. No gene is listed for this step.
Step 7: (GalNAc)1 (GlcNAc)1 (Man)1 (Rib-ol)1 (P)2 (Ser/Thr)1 => (GalNAc)1 (GlcNAc)1 (Man)1 (Rib-ol)2 (P)3 (Ser/Thr)1. G13093 + CDP-ribitol <=> G13094 + CMP (R12295, EC 2.7.8.-). Catalysed by fukutin-related protein: 133341209, 133341229.
Step 8: (GalNAc)1 (GlcNAc)1 (Man)1 (Rib-ol)2 (P)3 (Ser/Thr)1 => (GalNAc)1 (GlcNAc)1 (Man)1 (Rib-ol)2 (Xyl)1 (P)3 (Ser/Thr)1. UDP-D-xylose + G13094 <=> UDP + G13095 (R12244, EC 2.4.2.61). Catalysed by alpha-dystroglycan beta1,4-xylosyltransferase: RXYLT1 (133342617).
Step 9: (GalNAc)1 (GlcNAc)1 (Man)1 (Rib-ol)2 (Xyl)1 (P)3 (Ser/Thr)1 => (GalNAc)1 (GlcA)1 (GlcNAc)1 (Man)1 (Rib-ol)2 (Xyl)1 (P)3 (Ser/Thr)1. G13095 + UDP-D-glucuronate <=> G13096 + UDP (R12296, EC 2.4.1.-). Catalysed by beta-1,4-glucuronyltransferase 1: B4GAT1 (133341398).
Step 10: (GalNAc)1 (GlcA)1 (GlcNAc)1 (Man)1 (Rib-ol)2 (Xyl)1 (P)3 (Ser/Thr)1 => (GalNAc)1 (GlcA)1 (GlcNAc)1 (Man)1 (Rib-ol)2 (Xyl)2 (P)3 (Ser/Thr)1. G13096 + UDP-D-xylose <=> G13097 + UDP (R12297, EC 2.4.2.-). Catalysed by glycosyltransferase-like protein LARGE: 133350151.
Step 11: (GalNAc)1 (GlcA)1 (GlcNAc)1 (Man)1 (Rib-ol)2 (Xyl)2 (P)3 (Ser/Thr)1 => (GalNAc)1 (GlcA)2 (GlcNAc)1 (Man)1 (Rib-ol)2 (Xyl)2 (P)3 (Ser/Thr)1. G13097 + UDP-D-glucuronate <=> G13098 + UDP (R12298, EC 2.4.1.-). Catalysed by glycosyltransferase-like protein LARGE: 133350151.

## Further reactions
- (GlcNAc)1 (Man)1 (Ser/Thr)1 => (GlcNAc)2 (Man)1 (Ser/Thr)1. UDP-N-acetyl-D-glucosamine + G13026 <=> UDP + G13028 (R07621, EC 2.4.1.-). Catalysed by mannosyl alpha-1,6-glycoprotein beta-1,6-N-acetyl-glucosaminyltransferase, isozyme B: 133353583.

## Other genes on the map
- 133358640: galactosylgalactosylxylosylprotein 3-beta-glucuronosyltransferase 1-like isoform X1 [K00735; EC 2.4.1.135]
- 133358643: galactosylgalactosylxylosylprotein 3-beta-glucuronosyltransferase 1-like isoform X1 [K00735; EC 2.4.1.135]
- 133358847: galactosylgalactosylxylosylprotein 3-beta-glucuronosyltransferase 1-like isoform X1 [K00735; EC 2.4.1.135]
- ST3GAL3 (133351893): CMP-N-acetylneuraminate-beta-1,4-galactoside alpha-2,3-sialyltransferase [K00781; EC 2.4.3.6]
- 133349825: beta-1,4-galactosyltransferase 2-like [K07967; EC 2.4.1.22, 2.4.1.90, 2.4.1.38, 2.4.1.-]
- 133351847: beta-1,4-galactosyltransferase 2-like isoform X1 [K07967; EC 2.4.1.22, 2.4.1.90, 2.4.1.38, 2.4.1.-]
- 133351884: beta-1,4-galactosyltransferase 2-like [K07967; EC 2.4.1.22, 2.4.1.90, 2.4.1.38, 2.4.1.-]
- 133352045: beta-1,4-galactosyltransferase 2-like [K07967; EC 2.4.1.22, 2.4.1.90, 2.4.1.38, 2.4.1.-]
- 133352055: beta-1,4-galactosyltransferase 2-like isoform X1 [K07967; EC 2.4.1.22, 2.4.1.90, 2.4.1.38, 2.4.1.-]
- CHST10 (133349896): carbohydrate 3-sulfotransferase 10 [K09674; EC 2.8.2.-]
- 133349231: galactosylgalactosylxylosylprotein 3-beta-glucuronosyltransferase 2-like isoform X1 [K10157; EC 2.4.1.135]
- 133349232: galactosylgalactosylxylosylprotein 3-beta-glucuronosyltransferase 2-like [K10157; EC 2.4.1.135]
